Urea degradation in Kaistia soli DSM 19436

Class: Nitrogen metabolism. Proteins placed by automatic annotation (unreviewed entries).

Sub-pathway: CO(2) and NH(3) from urea (urease route)
Step 1 of 1: urease (EC 3.5.1.5). Genes: SAMN02745157_0308 (A0A1M4TZM2), ureC (SAMN02745157_0307, A0A1M4TZV2), ureA (SAMN02745157_2347, A0A1M5CGU0), ureC (SAMN02745157_2344, A0A1M5CHA8), ureB (SAMN02745157_2345, A0A1M5CHE5)
  urea + 2 H2O + H(+) = hydrogencarbonate + 2 NH4(+) [RHEA:20557]
